Protein pupylation in Nocardioides albertanoniae

Class: Protein modification. Proteins placed by automatic annotation (unreviewed entries).

Other members. Genes: pafA (FB381_2248, A0A543A773)
